# AT2G02780
Organism: Arabidopsis thaliana

Ligands in cell-cell communication lists:
AT1G24140: listed by PlantPhoneDB; from orthologs
AT1G59970: listed by PlantPhoneDB; from orthologs
MMP: listed by PlantPhoneDB; from orthologs